Tapdelta
Organism: Drosophila melanogaster

Ligands in cell-cell communication lists:
- BomS3 (Bomanin Short 3): listed by FlyPhoneDB2; other; low rank; prediction
- BomS5 (Bomanin Short 5): listed by FlyPhoneDB2; other; low rank; prediction
- BomS6 (Bomanin Short 6): listed by FlyPhoneDB2; other; low rank; prediction
- BthD (Selenoprotein BthD): listed by FlyPhoneDB2; other; low rank; prediction
- Drs (Drosomycin): listed by FlyPhoneDB2; other; low rank; prediction
- Ilp5 (Insulin-like peptide 5): listed by FlyPhoneDB2; other; low rank; prediction
- Obp56d (General odorant-binding protein 56d): listed by FlyPhoneDB2; other; low rank; prediction
- Vm32E (Vitelline membrane protein Vm32E): listed by FlyPhoneDB2; other; low rank; prediction